Gibberellin biosynthesis II (early C-3 hydroxylation)

Organism: Citrus sinensis
Source: Plant Reactome R-CSI-1119377; GO: gibberellin biosynthetic process (GO:0009686)

Inferred computationally, by protein orthology, from the curated rice pathway; names of forms and residue numbers follow that pathway's proteins.

Part of: Hormone signaling, transport, and metabolism

Steps in order:

1. GA14+O2+alpha-ketoglutarate->GA37+CO2+succinate
GA14 + O2 + 2OG -> GA37 + CO2 + SUCCA
Location: cytosol
Where:
  GA14 = gibberellin A14
  2OG = 2-oxoglutarate(2-)
  GA37 = gibberellin A37
  SUCCA = succinate(2-)
Next: step 2

2. GA37+alpha-ketoglutarate+O2->GA36+succinate+CO2+H2O
GA37 + 2OG + O2 -> GA36 + SUCCA + CO2 + H2O
Location: cytosol
Where:
  GA36 = gibberellin A36
Next: step 3

3. GA36+O2+alpha-ketoglutarate->GA4+succinate+CO2
GA36 + O2 + 2OG -> GA4 + SUCCA + CO2
Location: cytosol
Where:
  GA4 = gibberellin A4